Regulon: 30084.t000010 targets (part 1 of 2)
Species: Ricinus communis
Database: PlantRegMap
Method: promoter scan with the factor's binding motif, no further support

Genes with the motif in their promoter (3000):
27380.t000002, 27380.t000003, 27380.t000005, 27384.t000002, 27384.t000003, 27386.t000001, 27386.t000002, 27386.t000003, 27386.t000008, 27390.t000001, 27391.t000002, 27391.t000003, 27391.t000004, 27394.t000004, 27397.t000001, 27401.t000017, 27403.t000001, 27409.t000001, 27409.t000002, 27423.t000001, 27431.t000001, 27431.t000004, 27431.t000005, 27431.t000007, 27431.t000011,
27434.t000001, 27434.t000002, 27436.t000015, 27438.t000001, 27438.t000002, 27440.t000001, 27440.t000002, 27442.t000002, 27444.t000003, 27444.t000004, 27446.t000025, 27451.t000006, 27451.t000012, 27452.t000001, 27462.t000002, 27464.t000001, 27464.t000002, 27464.t000003, 27466.t000001, 27471.t000020, 27472.t000001, 27472.t000003, 27472.t000005, 27472.t000007, 27472.t000008,
27472.t000015, 27472.t000018, 27472.t000022, 27473.t000001, 27473.t000002, 27475.t000001, 27476.t000001, 27477.t000001, 27477.t000002, 27477.t000004, 27477.t000005, 27477.t000008, 27477.t000009, 27481.t000001, 27481.t000002, 27489.t000001, 27490.t000001, 27490.t000002, 27490.t000003, 27495.t000001, 27496.t000004, 27497.t000001, 27497.t000002, 27502.t000002, 27502.t000004,
27504.t000010, 27504.t000023, 27504.t000034, 27504.t000035, 27509.t000003, 27518.t000001, 27518.t000002, 27518.t000003, 27518.t000005, 27518.t000007, 27524.t000007, 27524.t000018, 27526.t000002, 27527.t000001, 27530.t000001, 27530.t000002, 27530.t000006, 27533.t000003, 27542.t000001, 27542.t000002, 27556.t000001, 27556.t000004, 27567.t000002, 27567.t000003, 27567.t000004,
27571.t000001, 27571.t000002, 27571.t000003, 27571.t000004, 27575.t000001, 27575.t000002, 27580.t000001, 27580.t000002, 27581.t000002, 27586.t000001, 27586.t000002, 27605.t000001, 27605.t000002, 27605.t000003, 27608.t000001, 27608.t000002, 27613.t000003, 27613.t000014, 27616.t000002, 27619.t000001, 27623.t000008, 27628.t000001, 27628.t000002, 27628.t000003, 27629.t000002,
27629.t000003, 27630.t000001, 27630.t000002, 27630.t000003, 27635.t000003, 27640.t000001, 27640.t000002, 27640.t000003, 27644.t000001, 27645.t000001, 27645.t000002, 27645.t000003, 27653.t000001, 27653.t000002, 27654.t000001, 27654.t000003, 27659.t000001, 27659.t000003, 27659.t000004, 27668.t000001, 27668.t000004, 27672.t000001, 27672.t000002, 27672.t000003, 27672.t000004,
27674.t000001, 27675.t000002, 27675.t000003, 27675.t000004, 27675.t000005, 27675.t000006, 27688.t000003, 27689.t000004, 27692.t000002, 27699.t000012, 27699.t000013, 27708.t000001, 27708.t000002, 27712.t000001, 27712.t000003, 27712.t000004, 27715.t000009, 27718.t000005, 27719.t000002, 27719.t000003, 27732.t000001, 27733.t000001, 27746.t000001, 27747.t000006, 27749.t000004,
27749.t000005, 27758.t000012, 27766.t000006, 27770.t000002, 27779.t000002, 27779.t000003, 27790.t000003, 27798.t000011, 27798.t000018, 27810.t000026, 27812.t000001, 27812.t000003, 27813.t000003, 27823.t000001, 27823.t000002, 27835.t000002, 27836.t000001, 27839.t000001, 27839.t000002, 27839.t000003, 27839.t000004, 27875.t000001, 27875.t000002, 27875.t000003, 27880.t000002,
27880.t000003, 27880.t000004, 27883.t000002, 27883.t000003, 27883.t000005, 27906.t000004, 27914.t000008, 27914.t000009, 27915.t000002, 27923.t000002, 27923.t000003, 27923.t000004, 27924.t000001, 27924.t000002, 27924.t000003, 27930.t000002, 27934.t000004, 27935.t000002, 27955.t000020, 27960.t000002, 27983.t000001, 27983.t000002, 27983.t000003, 27983.t000004, 27983.t000005,
27983.t000006, 27985.t000057, 27990.t000001, 27990.t000002, 28000.t000002, 28003.t000004, 28003.t000006, 28020.t000001, 28020.t000002, 28043.t000001, 28043.t000002, 28043.t000003, 28065.t000001, 28065.t000003, 28065.t000005, 28065.t000006, 28072.t000001, 28072.t000002, 28072.t000004, 28081.t000002, 28081.t000003, 28082.t000001, 28082.t000002, 28082.t000003, 28082.t000004,
28082.t000005, 28094.t000003, 28094.t000007, 28109.t000002, 28110.t000001, 28119.t000001, 28155.t000001, 28155.t000002, 28156.t000001, 28156.t000002, 28159.t000001, 28166.t000043, 28166.t000051, 28200.t000006, 28201.t000001, 28201.t000002, 28208.t000005, 28213.t000001, 28224.t000001, 28226.t000025, 28226.t000046, 28226.t000049, 28226.t000054, 28231.t000001, 28231.t000003,
28255.t000002, 28255.t000003, 28279.t000003, 28287.t000001, 28301.t000001, 28313.t000001, 28323.t000001, 28323.t000002, 28323.t000003, 28324.t000005, 28324.t000012, 28325.t000001, 28325.t000003, 28330.t000001, 28334.t000001, 28334.t000002, 28334.t000003, 28334.t000004, 28343.t000001, 28346.t000001, 28356.t000001, 28356.t000003, 28368.t000001, 28368.t000002, 28373.t000002,
28373.t000003, 28373.t000004, 28374.t000002, 28382.t000002, 28382.t000003, 28392.t000002, 28403.t000001, 28403.t000003, 28414.t000001, 28421.t000006, 28422.t000001, 28422.t000002, 28422.t000003, 28435.t000001, 28435.t000002, 28446.t000001, 28466.t000001, 28466.t000002, 28466.t000004, 28466.t000005, 28493.t000002, 28498.t000004, 28506.t000001, 28506.t000003, 28514.t000001,
28521.t000003, 28521.t000005, 28532.t000002, 28533.t000002, 28537.t000001, 28545.t000001, 28545.t000002, 28550.t000001, 28550.t000002, 28554.t000004, 28555.t000001, 28555.t000002, 28565.t000009, 28577.t000001, 28577.t000002, 28577.t000003, 28582.t000005, 28591.t000001, 28596.t000001, 28596.t000002, 28596.t000003, 28596.t000004, 28629.t000024, 28633.t000002, 28644.t000011,
28644.t000020, 28647.t000002, 28658.t000001, 28658.t000002, 28675.t000001, 28675.t000002, 28675.t000003, 28678.t000001, 28678.t000002, 28702.t000001, 28702.t000002, 28714.t000002, 28714.t000005, 28725.t000002, 28738.t000005, 28740.t000001, 28740.t000002, 28748.t000010, 28751.t000001, 28752.t000019, 28753.t000003, 28756.t000001, 28756.t000002, 28756.t000004, 28767.t000001,
28768.t000002, 28768.t000004, 28768.t000005, 28777.t000001, 28791.t000001, 28791.t000002, 28791.t000003, 28806.t000006, 28809.t000003, 28810.t000001, 28810.t000002, 28810.t000003, 28812.t000003, 28815.t000001, 28815.t000004, 28838.t000008, 28842.t000015, 28845.t000001, 28858.t000001, 28858.t000002, 28859.t000010, 28860.t000001, 28872.t000013, 28872.t000014, 28872.t000015,
28883.t000020, 28901.t000003, 28901.t000004, 28901.t000005, 28909.t000003, 28913.t000001, 28913.t000002, 28918.t000002, 28920.t000002, 28920.t000003, 28941.t000001, 28941.t000002, 28941.t000003, 28943.t000001, 28943.t000002, 28943.t000003, 28944.t000001, 28944.t000002, 28944.t000003, 28944.t000005, 28946.t000001, 28946.t000002, 28949.t000001, 28949.t000002, 28959.t000005,
28961.t000001, 28961.t000002, 28961.t000003, 28962.t000007, 28964.t000004, 28966.t000009, 28966.t000020, 28967.t000001, 28971.t000001, 28992.t000002, 28993.t000001, 28993.t000003, 28996.t000001, 28998.t000001, 28998.t000002, 29004.t000002, 29004.t000004, 29017.t000001, 29017.t000002, 29017.t000003, 29018.t000001, 29026.t000001, 29026.t000002, 29029.t000003, 29029.t000004,
29029.t000005, 29029.t000006, 29031.t000002, 29031.t000004, 29031.t000005, 29031.t000006, 29033.t000003, 29033.t000004, 29056.t000002, 29056.t000003, 29056.t000004, 29056.t000005, 29060.t000003, 29071.t000001, 29071.t000002, 29087.t000001, 29087.t000002, 29093.t000003, 29095.t000001, 29096.t000001, 29096.t000002, 29100.t000001, 29100.t000002, 29100.t000003, 29100.t000005,
29100.t000006, 29100.t000007, 29100.t000008, 29104.t000001, 29119.t000003, 29119.t000004, 29125.t000001, 29126.t000001, 29126.t000002, 29129.t000001, 29129.t000002, 29132.t000001, 29132.t000002, 29133.t000001, 29164.t000002, 29164.t000003, 29168.t000023, 29176.t000002, 29180.t000001, 29196.t000002, 29196.t000003, 29196.t000004, 29207.t000001, 29207.t000003, 29216.t000007,
29221.t000001, 29221.t000004, 29232.t000001, 29232.t000002, 29232.t000003, 29235.t000007, 29235.t000008, 29238.t000002, 29250.t000004, 29263.t000005, 29271.t000001, 29271.t000004, 29299.t000001, 29299.t000003, 29315.t000002, 29315.t000003, 29317.t000001, 29317.t000002, 29341.t000002, 29350.t000003, 29350.t000004, 29351.t000002, 29351.t000003, 29363.t000004, 29385.t000001,
29385.t000002, 29392.t000001, 29392.t000003, 29398.t000002, 29411.t000001, 29411.t000002, 29443.t000006, 29475.t000009, 29527.t000002, 29584.t000016, 29585.t000002, 29585.t000018, 29586.t000003, 29586.t000005, 29586.t000022, 29588.t000035, 29591.t000002, 29598.t000014, 29598.t000027, 29609.t000027, 29609.t000032, 29610.t000026, 29612.t000001, 29613.t000007, 29615.t000010,
29619.t000001, 29619.t000014, 29624.t000001, 29628.t000036, 29628.t000041, 29631.t000009, 29631.t000031, 29631.t000049, 29634.t000037, 29634.t000059, 29634.t000062, 29634.t000085, 29636.t000008, 29637.t000011, 29637.t000044, 29637.t000045, 29641.t000023, 29643.t000003, 29644.t000015, 29647.t000008, 29647.t000078, 29647.t000079, 29647.t000103, 29648.t000039, 29648.t000054,
29656.t000002, 29656.t000019, 29657.t000002, 29660.t000004, 29669.t000010, 29669.t000047, 29673.t000011, 29679.t000013, 29680.t000072, 29681.t000037, 29693.t000031, 29693.t000040, 29701.t000016, 29701.t000032, 29703.t000051, 29703.t000080, 29703.t000086, 29706.t000026, 29709.t000003, 29709.t000019, 29709.t000035, 29711.t000006, 29719.t000004, 29724.t000035, 29724.t000049,
29726.t000108, 29726.t000152, 29726.t000176, 29728.t000010, 29729.t000037, 29729.t000118, 29732.t000006, 29733.t000012, 29736.t000007, 29736.t000046, 29736.t000052, 29736.t000057, 29736.t000061, 29736.t000077, 29736.t000083, 29738.t000018, 29739.t000192, 29740.t000016, 29747.t000036, 29747.t000047, 29749.t000005, 29751.t000002, 29751.t000047, 29751.t000073, 29751.t000124,
29756.t000033, 29757.t000001, 29757.t000043, 29758.t000040, 29759.t000009, 29760.t000007, 29761.t000004, 29762.t000021, 29772.t000003, 29772.t000004, 29777.t000010, 29780.t000028, 29780.t000077, 29784.t000013, 29785.t000046, 29790.t000035, 29792.t000004, 29792.t000005, 29794.t000015, 29794.t000042, 29794.t000103, 29794.t000133, 29794.t000142, 29794.t000197, 29794.t000198,
29795.t000002, 29801.t000046, 29801.t000080, 29801.t000101, 29801.t000148, 29801.t000170, 29805.t000013, 29805.t000027, 29814.t000018, 29814.t000026, 29815.t000008, 29815.t000019, 29815.t000029, 29816.t000002, 29822.t000018, 29822.t000076, 29822.t000095, 29822.t000136, 29822.t000153, 29822.t000167, 29822.t000169, 29822.t000176, 29823.t000013, 29825.t000018, 29827.t000118,
29827.t000132, 29827.t000141, 29830.t000018, 29830.t000056, 29836.t000004, 29840.t000013, 29841.t000021, 29841.t000116, 29842.t000079, 29842.t000180, 29842.t000196, 29844.t000057, 29848.t000118, 29848.t000170, 29848.t000216, 29848.t000260, 29851.t000129, 29854.t000037, 29863.t000016, 29863.t000069, 29869.t000021, 29873.t000008, 29877.t000009, 29883.t000044, 29883.t000074,
29883.t000098, 29889.t000047, 29889.t000049, 29889.t000161, 29889.t000164, 29889.t000165, 29889.t000176, 29889.t000181, 29895.t000014, 29900.t000019, 29900.t000056, 29900.t000057, 29901.t000003, 29904.t000002, 29904.t000020, 29907.t000004, 29907.t000006, 29907.t000015, 29908.t000059, 29908.t000091, 29908.t000101, 29908.t000147, 29908.t000195, 29912.t000029, 29912.t000040,
29912.t000083, 29912.t000095, 29912.t000120, 29912.t000136, 29912.t000137, 29912.t000256, 29912.t000258, 29912.t000260, 29912.t000310, 29912.t000314, 29917.t000046, 29917.t000073, 29921.t000001, 29921.t000002, 29923.t000031, 29927.t000035, 29929.t000013, 29929.t000089, 29930.t000021, 29933.t000086, 29940.t000006, 29942.t000028, 29950.t000017, 29950.t000021, 29950.t000051,
29957.t000005, 29957.t000024, 29964.t000004, 29970.t000027, 29970.t000046, 29973.t000017, 29973.t000018, 29973.t000022, 29974.t000010, 29977.t000004, 29977.t000013, 29980.t000006, 29981.t000003, 29981.t000009, 29981.t000010, 29983.t000100, 29983.t000124, 29983.t000137, 29983.t000163, 29983.t000203, 29986.t000049, 29989.t000007, 29992.t000029, 29993.t000038, 29994.t000006,
29994.t000017, 29994.t000027, 29999.t000008, 29999.t000009, 30003.t000023, 30005.t000027, 30008.t000016, 30009.t000005, 30032.t000002, 30040.t000002, 30040.t000008, 30054.t000007, 30054.t000008, 30054.t000027, 30054.t000036, 30055.t000043, 30055.t000104, 30063.t000034, 30064.t000009, 30065.t000016, 30066.t000030, 30068.t000032, 30068.t000119, 30071.t000026, 30073.t000038,
30073.t000073, 30074.t000033, 30074.t000039, 30075.t000034, 30075.t000036, 30076.t000001, 30076.t000094, 30076.t000174, 30076.t000205, 30076.t000230, 30076.t000243, 30076.t000260, 30078.t000027, 30078.t000050, 30078.t000134, 30079.t000013, 30086.t000012, 30089.t000016, 30093.t000006, 30093.t000009, 30094.t000003, 30098.t000010, 30099.t000004, 30099.t000006, 30099.t000044,
30099.t000109, 30113.t000005, 30119.t000003, 30120.t000024, 30125.t000011, 30128.t000011, 30128.t000099, 30128.t000108, 30128.t000131, 30128.t000140, 30128.t000180, 30128.t000196, 30128.t000214, 30128.t000355, 30128.t000356, 30128.t000359, 30128.t000439, 30128.t000457, 30128.t000463, 30128.t000497, 30129.t000025, 30131.t000096, 30131.t000124, 30131.t000175, 30131.t000227,
30131.t000235, 30131.t000287, 30131.t000343, 30131.t000359, 30131.t000365, 30131.t000416, 30136.t000043, 30136.t000044, 30138.t000001, 30138.t000007, 30138.t000079, 30138.t000088, 30138.t000219, 30142.t000024, 30142.t000025, 30146.t000040, 30146.t000066, 30146.t000112, 30147.t000040, 30147.t000048, 30147.t000149, 30147.t000155, 30147.t000174, 30147.t000233, 30147.t000296,
30147.t000467, 30147.t000468, 30147.t000476, 30147.t000541, 30147.t000617, 30147.t000651, 30147.t000652, 30147.t000653, 30147.t000701, 30147.t000731, 30147.t000802, 30148.t000056, 30148.t000059, 30149.t000007, 30152.t000013, 30155.t000010, 30155.t000024, 30156.t000015, 30162.t000028, 30162.t000046, 30169.t000157, 30169.t000242, 30169.t000288, 30169.t000289, 30169.t000358,
30169.t000368, 30169.t000395, 30170.t000047, 30170.t000105, 30170.t000163, 30170.t000182, 30170.t000183, 30170.t000184, 30170.t000583, 30170.t000597, 30174.t000012, 30174.t000069, 30174.t000121, 30174.t000176, 30174.t000177, 30174.t000220, 30174.t000238, 30174.t000317, 30174.t000328, 30174.t000334, 30174.t000522, 30174.t000563, 30178.t000016, 30179.t000003, 30179.t000027,
30184.t000020, 30189.t000015, 30190.t000002, 30190.t000003, 30190.t000028, 30190.t000048, 30190.t000182, 30190.t000239, 30190.t000243, 30190.t000250, 30190.t000251, 30190.t000329, 30190.t000378, 30190.t000411, 30190.t000517, 30190.t000525, 30190.t000557, 30193.t000015, 30200.t000011, 30204.t000021, 30205.t000011, 30206.t000022, 30209.t000031, 30217.t000010, 30236.t000001,
30236.t000002, 30239.t000001, 30246.t000001, 30256.t000002, 30265.t000001, 30265.t000002, 30265.t000003, 30267.t000001, 30274.t000001, 30274.t000002, 30278.t000001, 30284.t000001, 30284.t000002, 30287.t000001, 30302.t000001, 30304.t000001, 30312.t000001, 30316.t000001, 30332.t000001, 30332.t000003, 30336.t000001, 30339.t000001, 30346.t000001, 30347.t000001, 30347.t000002,
30350.t000001, 30354.t000001, 30355.t000002, 30357.t000001, 30357.t000002, 30359.t000001, 30360.t000001, 30373.t000002, 30374.t000001, 30376.t000001, 30388.t000001, 30388.t000002, 30389.t000001, 30394.t000001, 30394.t000002, 30408.t000001, 30409.t000001, 30421.t000001, 30421.t000002, 30428.t000001, 30440.t000001, 30440.t000002, 30440.t000003, 30444.t000001, 30444.t000002,
30445.t000001, 30445.t000002, 30450.t000001, 30450.t000002, 30452.t000001, 30454.t000002, 30455.t000001, 30455.t000002, 30461.t000001, 30463.t000001, 30476.t000001, 30492.t000001, 30493.t000001, 30493.t000002, 30493.t000003, 30500.t000001, 30500.t000002, 30506.t000001, 30506.t000002, 30520.t000001, 30521.t000001, 30521.t000002, 30521.t000003, 30525.t000001, 30528.t000001,
30541.t000001, 30544.t000001, 30549.t000001, 30561.t000001, 30561.t000002, 30561.t000003, 30563.t000001, 30570.t000001, 30575.t000001, 30586.t000001, 30588.t000001, 30589.t000001, 30597.t000001, 30597.t000003, 30598.t000001, 30598.t000002, 30607.t000001, 30607.t000002, 30616.t000001, 30616.t000002, 30633.t000002, 30634.t000001, 30634.t000002, 30634.t000003, 30636.t000001,
30643.t000001, 30645.t000001, 30652.t000001, 30652.t000002, 30656.t000002, 30658.t000001, 30658.t000002, 30659.t000001, 30663.t000001, 30665.t000001, 30674.t000001, 30675.t000001, 30682.t000001, 30683.t000001, 30683.t000002, 30685.t000002, 30687.t000001, 30689.t000001, 30689.t000002, 30694.t000001, 30695.t000002, 30699.t000001, 30712.t000001, 30712.t000002, 30713.t000001,
30714.t000001, 30725.t000001, 30725.t000002, 30726.t000002, 30726.t000003, 30730.t000001, 30730.t000002, 30733.t000001, 30734.t000001, 30737.t000001, 30748.t000001, 30750.t000001, 30750.t000002, 30751.t000001, 30753.t000001, 30762.t000002, 30766.t000001, 30771.t000001, 30773.t000002, 30776.t000001, 30776.t000002, 30779.t000001, 30779.t000002, 30784.t000002, 30799.t000001,
30799.t000002, 30804.t000001, 30818.t000001, 30824.t000001, 30825.t000001, 30827.t000001, 30833.t000001, 30845.t000001, 30846.t000001, 30847.t000001, 30848.t000001, 30853.t000001, 30860.t000001, 30863.t000001, 30863.t000002, 30868.t000001, 30872.t000001, 30880.t000001, 30889.t000001, 30893.t000001, 30898.t000001, 30903.t000001, 30903.t000002, 30912.t000001, 30912.t000002,
30927.t000001, 30929.t000001, 30929.t000002, 30931.t000001, 30935.t000002, 30936.t000002, 30936.t000003, 30937.t000001, 30938.t000001, 30938.t000002, 30952.t000001, 30959.t000001, 30962.t000001, 30966.t000001, 30966.t000002, 30969.t000001, 30976.t000001, 30976.t000002, 30986.t000001, 30989.t000001, 30992.t000001, 31009.t000001, 31009.t000002, 31012.t000001, 31012.t000002,
31012.t000003, 31015.t000001, 31025.t000001, 31025.t000002, 31026.t000001, 31026.t000002, 31028.t000001, 31034.t000001, 31036.t000002, 31049.t000001, 31052.t000001, 31053.t000001, 31058.t000001, 31058.t000002, 31062.t000001, 31063.t000002, 31066.t000001, 31067.t000001, 31073.t000001, 31077.t000002, 31081.t000002, 31082.t000001, 31082.t000002, 31083.t000003, 31084.t000001,
31086.t000001, 31089.t000001, 31089.t000002, 31090.t000001, 31092.t000001, 31099.t000001, 31100.t000001, 31101.t000001, 31102.t000001, 31102.t000002, 31107.t000002, 31112.t000001, 31113.t000001, 31127.t000002, 31129.t000001, 31129.t000002, 31135.t000001, 31139.t000001, 31143.t000001, 31152.t000001, 31160.t000002, 31163.t000001, 31167.t000002, 31168.t000002, 31171.t000001,
31179.t000002, 31179.t000003, 31181.t000001, 31181.t000002, 31184.t000001, 31185.t000001, 31185.t000002, 31187.t000001, 31187.t000002, 31187.t000003, 31193.t000001, 31200.t000001, 31202.t000002, 31202.t000003, 31210.t000002, 31213.t000001, 31222.t000001, 31230.t000001, 31236.t000001, 31256.t000002, 31262.t000001, 31272.t000001, 31273.t000001, 31273.t000002, 31279.t000001,
31279.t000002, 31282.t000001, 31286.t000001, 31293.t000002, 31306.t000001, 31314.t000001, 31315.t000001, 31317.t000001, 31329.t000001, 31333.t000001, 31339.t000002, 31341.t000001, 31343.t000001, 31343.t000002, 31345.t000001, 31346.t000001, 31349.t000001, 31351.t000001, 31358.t000002, 31360.t000001, 31375.t000001, 31375.t000002, 31380.t000001, 31381.t000001, 31385.t000001,
31388.t000001, 31394.t000001, 31403.t000001, 31409.t000002, 31415.t000001, 31419.t000001, 31422.t000001, 31422.t000002, 31422.t000003, 31432.t000001, 31433.t000001, 31435.t000001, 31438.t000002, 31440.t000001, 31440.t000002, 31443.t000001, 31457.t000001, 31459.t000001, 31461.t000001, 31464.t000001, 31464.t000002, 31468.t000001, 31470.t000001, 31475.t000001, 31475.t000002,
31483.t000002, 31487.t000001, 31495.t000001, 31505.t000001, 31507.t000001, 31508.t000001, 31508.t000002, 31513.t000001, 31513.t000002, 31529.t000001, 31531.t000001, 31547.t000001, 31547.t000002, 31556.t000001, 31556.t000002, 31557.t000002, 31560.t000001, 31560.t000002, 31561.t000001, 31561.t000002, 31561.t000003, 31562.t000001, 31562.t000002, 31563.t000001, 31563.t000002,
31565.t000001, 31587.t000001, 31594.t000001, 31601.t000001, 31603.t000001, 31608.t000001, 31608.t000002, 31618.t000002, 31618.t000003, 31624.t000001, 31627.t000001, 31627.t000002, 31632.t000002, 31632.t000003, 31641.t000001, 31641.t000002, 31643.t000001, 31644.t000001, 31655.t000001, 31662.t000001, 31678.t000001, 31678.t000002, 31679.t000001, 31686.t000001, 31691.t000001,
31699.t000001, 31711.t000001, 31725.t000001, 31726.t000001, 31730.t000001, 31730.t000002, 31730.t000003, 31736.t000001, 31742.t000001, 31743.t000002, 31745.t000002, 31751.t000001, 31773.t000001, 31773.t000002, 31778.t000001, 31778.t000002, 31782.t000001, 31782.t000002, 31784.t000001, 31795.t000002, 31814.t000001, 31825.t000002, 31827.t000001, 31842.t000001, 31843.t000001,
31846.t000001, 31848.t000001, 31863.t000001, 31867.t000001, 31870.t000001, 31877.t000002, 31890.t000001, 31910.t000001, 31921.t000001, 31922.t000001, 31922.t000002, 31924.t000001, 31925.t000001, 31926.t000002, 31936.t000001, 31964.t000001, 31965.t000002, 31966.t000001, 31967.t000002, 31968.t000001, 31969.t000001, 31969.t000002, 31970.t000001, 31973.t000002, 31976.t000001,
31988.t000001, 32012.t000001, 32027.t000001, 32027.t000002, 32030.t000002, 32049.t000001, 32074.t000002, 32081.t000001, 32081.t000002, 32085.t000001, 32094.t000001, 32094.t000002, 32102.t000001, 32102.t000002, 32107.t000001, 32108.t000001, 32143.t000001, 32146.t000002, 32147.t000001, 32151.t000001, 32151.t000002, 32152.t000001, 32152.t000002, 32152.t000003, 32159.t000001,
32159.t000002, 32164.t000001, 32164.t000002, 32164.t000003, 32180.t000001, 32191.t000001, 32213.t000001, 32213.t000002, 32226.t000001, 32226.t000002, 32227.t000001, 32230.t000001, 32234.t000002, 32236.t000001, 32237.t000002, 32240.t000001, 32244.t000001, 32244.t000002, 32244.t000003, 32244.t000004, 32250.t000001, 32252.t000001, 32263.t000001, 32265.t000001, 32269.t000001,
32276.t000002, 32278.t000001, 32281.t000001, 32284.t000001, 32289.t000001, 32289.t000002, 32291.t000002, 32294.t000001, 32299.t000001, 32300.t000001, 32300.t000002, 32301.t000001, 32304.t000001, 32307.t000001, 32308.t000001, 32313.t000001, 32318.t000001, 32319.t000001, 32336.t000001, 32340.t000001, 32343.t000001, 32353.t000001, 32353.t000002, 32353.t000003, 32354.t000001,
32369.t000001, 32382.t000001, 32382.t000002, 32382.t000004, 32388.t000002, 32408.t000001, 32414.t000001, 32414.t000002, 32430.t000001, 32439.t000001, 32449.t000001, 32450.t000001, 32463.t000001, 32463.t000002, 32463.t000003, 32463.t000004, 32464.t000001, 32465.t000001, 32465.t000002, 32476.t000002, 32479.t000001, 32480.t000001, 32483.t000001, 32492.t000002, 32496.t000002,
32496.t000003, 32506.t000001, 32507.t000001, 32509.t000001, 32526.t000002, 32526.t000003, 32531.t000001, 32556.t000001, 32563.t000001, 32564.t000001, 32566.t000001, 32568.t000001, 32579.t000001, 32603.t000001, 32604.t000001, 32616.t000001, 32622.t000001, 32625.t000001, 32642.t000001, 32649.t000001, 32649.t000002, 32650.t000002, 32656.t000001, 32665.t000001, 32665.t000002
